Arginine biosynthesis in secondary endosymbiont of Ctenarytaina eucalypti

Genome GCF_000287335.1 (Gammaproteobacteria); 5 of 12 orthologous groups present.

- ArgE, Acetylornithine deacetylase (COG0624; EC 3.5.1.16): A359_RS00240 (WP_014887763.1, 382 aa)
- CarA, Carbamoylphosphate synthase small subunit (COG0505; EC 6.3.5.5): A359_RS02310 (WP_044104728.1, 386 aa)
- CarB, Carbamoylphosphate synthase large subunit (COG0458; EC 6.3.5.5): A359_RS02305 (WP_014888245.1, 1076 aa)
- ArgF, Ornithine carbamoyltransferase (COG0078; EC 2.1.3.3): A359_RS03115 (WP_014888404.1, 333 aa)
- ArgH, Argininosuccinate lyase (COG0165; EC 4.3.2.1): A359_RS00245 (WP_014887764.1, 457 aa)
Not found in this genome: ArgA (COG1246), ArgJ (COG1364), ArgB (COG0548), ArgC (COG0002), ArgD (COG0160), ArgD (COG4992), ArgG (COG0137)
